L-lysine biosynthesis via DAP pathway in Pseudidiomarina halophila

Class: Amino-acid biosynthesis. Proteins placed by automatic annotation (unreviewed entries).

Sub-pathway: (S)-tetrahydrodipicolinate from L-aspartate
Step 1 of 4: aspartate kinase (EC 2.7.2.4); homoserine dehydrogenase (EC 1.1.1.3). Genes: CWI69_09570 (A0A432XT27)
  L-aspartate + ATP = 4-phospho-L-aspartate + ADP [RHEA:23776]
  L-homoserine + NAD(+) = L-aspartate 4-semialdehyde + NADH + H(+) [RHEA:15757]
  L-homoserine + NADP(+) = L-aspartate 4-semialdehyde + NADPH + H(+) [RHEA:15761]
Step 2 of 4: aspartate-semialdehyde dehydrogenase (EC 1.2.1.11). Genes: asd (CWI69_01100, A0A432XZB5)
  L-aspartate 4-semialdehyde + phosphate + NADP(+) = 4-phospho-L-aspartate + NADPH + H(+) [RHEA:24284]
Step 3 of 4: 4-hydroxy-tetrahydrodipicolinate synthase (EC 4.3.3.7). Genes: dapA (CWI69_04510, A0A432Y155)
  L-aspartate 4-semialdehyde + pyruvate = (2S,4S)-4-hydroxy-2,3,4,5-tetrahydrodipicolinate + H2O + H(+) [RHEA:34171]
Step 4 of 4: 4-hydroxy-tetrahydrodipicolinate reductase (EC 1.17.1.8). Genes: dapB (CWI69_01375, A0A432XZG6)
  (S)-2,3,4,5-tetrahydrodipicolinate + NAD(+) + H2O = (2S,4S)-4-hydroxy-2,3,4,5-tetrahydrodipicolinate + NADH + H(+) [RHEA:35323]
  (S)-2,3,4,5-tetrahydrodipicolinate + NADP(+) + H2O = (2S,4S)-4-hydroxy-2,3,4,5-tetrahydrodipicolinate + NADPH + H(+) [RHEA:35331]

Sub-pathway: LL-2,6-diaminopimelate from (S)-tetrahydrodipicolinate (succinylase route)
Step 1 of 3: 2,3,4,5-tetrahydropyridine-2,6-dicarboxylate N-succinyltransferase (EC 2.3.1.117). Genes: dapD (CWI69_02570, A0A432Y042)
  (S)-2,3,4,5-tetrahydrodipicolinate + succinyl-CoA + H2O = (S)-2-succinylamino-6-oxoheptanedioate + CoA [RHEA:17325]
Step 3 of 3: succinyl-diaminopimelate desuccinylase (EC 3.5.1.18). Genes: dapE (CWI69_04485, A0A432Y152)
  N-succinyl-(2S,6S)-2,6-diaminopimelate + H2O = (2S,6S)-2,6-diaminopimelate + succinate [RHEA:22608]

Sub-pathway: DL-2,6-diaminopimelate from LL-2,6-diaminopimelate
Step 1 of 1: diaminopimelate epimerase (EC 5.1.1.7). Genes: dapF (CWI69_09190, A0A432XTR8)
  (2S,6S)-2,6-diaminopimelate = meso-2,6-diaminopimelate [RHEA:15393]

Sub-pathway: L-lysine from DL-2,6-diaminopimelate
Step 1 of 1: diaminopimelate decarboxylase (EC 4.1.1.20). Genes: lysA (CWI69_09185, A0A432XSW6)
  meso-2,6-diaminopimelate + H(+) = L-lysine + CO2 [RHEA:15101]
